A KEGG organism pathway
Organism: Ochotona princeps (American pika) (Eukaryotes > Animals > Mammals > Lagomorpha)
Derived from the reference map by orthology, which does not show that the pathway is active here.

[Reaction sequence 1]
1) Uracil <=> 5,6-Dihydrouracil. 5,6-Dihydrouracil + NADP+ <=> Uracil + NADPH + H+ (R00978, EC 1.3.1.2). Catalysed by dihydropyrimidine dehydrogenase (NADP+): DPYD (101517804).
2) 5,6-Dihydrouracil <=> 3-Ureidopropionate. 5,6-Dihydrouracil + H2O <=> 3-Ureidopropionate (R02269, EC 3.5.2.2). Catalysed by dihydropyrimidinase: DPYS (101524614).
3) 3-Ureidopropionate => beta-Alanine. 3-Ureidopropionate + H2O <=> beta-Alanine + CO2 + Ammonia (R00905, EC 3.5.1.6). Catalysed by beta-ureidopropionase: UPB1 (101536114).
4) New starting compound: Thymine <=> (R)-5,6-Dihydrothymine. (R)-5,6-Dihydrothymine + NADP+ <=> Thymine + NADPH + H+ (R01415, EC 1.3.1.2). Catalysed by dihydropyrimidine dehydrogenase (NADP+): DPYD.
5) (R)-5,6-Dihydrothymine <=> (R)-3-Ureidoisobutyrate. (R)-5,6-Dihydrothymine + H2O <=> (R)-3-Ureidoisobutyrate (R03055, EC 3.5.2.2). Catalysed by dihydropyrimidinase: DPYS.
6) (R)-3-Ureidoisobutyrate => (R)-3-Amino-2-methylpropanoate. (R)-3-Ureidoisobutyrate + H2O <=> (R)-3-Amino-2-methylpropanoate + CO2 + Ammonia (R04666, EC 3.5.1.6). Catalysed by beta-ureidopropionase: UPB1.

[Reaction sequence 2]
1) UDP => dUDP. dUDP + Thioredoxin disulfide + H2O <=> Thioredoxin + UDP (R02018, EC 1.17.4.1). Catalysed by ribonucleoside-diphosphate reductase subunit M1: RRM1 (101524574); ribonucleoside-diphosphate reductase subunit M2: RRM2 (101519755), RRM2B (101524779).
2) dUDP <=> dUTP. ATP + dUDP <=> ADP + dUTP (R02331, EC 2.7.4.6). Catalysed by nucleoside-diphosphate kinase: NME6 (101519425), 101519623, NME3 (101519960), NME7 (101528481), NME4 (101533930), 105941499; adenylate/nucleoside-diphosphate kinase: AK9 (101522533).
3) dUTP => dUMP. dUTP + H2O <=> dUMP + Diphosphate (R02100, EC 3.6.1.23). Catalysed by dUTP diphosphatase: DUT (101516399).
4) dUMP => dTMP. dUMP + 5,10-Methylenetetrahydrofolate <=> Dihydrofolate + dTMP (R02101, EC 2.1.1.45). Catalysed by thymidylate synthase: TYMS (101531788).
5) dTMP => dTDP. ATP + dTMP <=> ADP + dTDP (R02094, EC 2.7.4.9). Catalysed by dTMP kinase: DTYMK (101532243).
6) dTDP <=> dTTP. ATP + dTDP <=> ADP + dTTP (R02093, EC 2.7.4.6). Catalysed by nucleoside-diphosphate kinase: NME6, 101519623, NME3, NME7, NME4, 105941499; adenylate/nucleoside-diphosphate kinase: AK9.

[Reaction sequence 3]
1) UMP <=> UDP. ATP + UMP <=> ADP + UDP (R00158, EC 2.7.4.14). Catalysed by UMP-CMP kinase: CMPK1 (101528837); UMP-CMP kinase 2, mitochondrial: CMPK2 (101530841).
2) UDP <=> UTP. ATP + UDP <=> ADP + UTP (R00156, EC 2.7.4.6). Catalysed by nucleoside-diphosphate kinase: NME6, 101519623, NME3, NME7, NME4, 105941499; adenylate/nucleoside-diphosphate kinase: AK9.
3) UTP => CTP. ATP + UTP + Ammonia <=> ADP + Orthophosphate + CTP (R00571, EC 6.3.4.2). Catalysed by CTP synthase: CTPS1 (101516682), CTPS2 (101530734). Alternatively: ATP + UTP + L-Glutamine + H2O <=> ADP + Orthophosphate + CTP + L-Glutamate (R00573, EC 6.3.4.2). Catalysed by CTP synthase: CTPS1, CTPS2.
4) CTP <=> CDP. ATP + CDP <=> ADP + CTP (R00570, EC 2.7.4.6). Catalysed by nucleoside-diphosphate kinase: NME6, 101519623, NME3, NME7, NME4, 105941499; adenylate/nucleoside-diphosphate kinase: AK9.

[Reaction sequence 4]
1) ADP => dADP. dADP + Thioredoxin disulfide + H2O <=> Thioredoxin + ADP (R02017, EC 1.17.4.1). Catalysed by ribonucleoside-diphosphate reductase subunit M1: RRM1; ribonucleoside-diphosphate reductase subunit M2: RRM2, RRM2B.
2) dADP => dATP. ATP + dADP <=> ADP + dATP (R01137, EC 2.7.4.6). Catalysed by nucleoside-diphosphate kinase: NME6, 101519623, NME3, NME7, NME4, 105941499; adenylate/nucleoside-diphosphate kinase: AK9.
3) New starting compound: GDP => dGDP. dGDP + Thioredoxin disulfide + H2O <=> GDP + Thioredoxin (R02019, EC 1.17.4.1). Catalysed by ribonucleoside-diphosphate reductase subunit M1: RRM1; ribonucleoside-diphosphate reductase subunit M2: RRM2, RRM2B.
4) dGDP => dGTP. ATP + dGDP <=> ADP + dGTP (R01857, EC 2.7.4.6). Catalysed by nucleoside-diphosphate kinase: NME6, 101519623, NME3, NME7, NME4, 105941499; adenylate/nucleoside-diphosphate kinase: AK9.
5) New starting compound: CDP => dCDP. dCDP + Thioredoxin disulfide + H2O <=> Thioredoxin + CDP (R02024, EC 1.17.4.1). Catalysed by ribonucleoside-diphosphate reductase subunit M1: RRM1; ribonucleoside-diphosphate reductase subunit M2: RRM2, RRM2B.
6) dCDP <=> dCTP. ATP + dCDP <=> ADP + dCTP (R02326, EC 2.7.4.6). Catalysed by nucleoside-diphosphate kinase: NME6, 101519623, NME3, NME7, NME4, 105941499; adenylate/nucleoside-diphosphate kinase: AK9.
7) New starting compound: UDP => dUDP. Reaction R02018 (RRM1, RRM2, RRM2B), as in step 1 of reaction sequence 2.
8) dUDP <=> dUTP. Reaction R02331 (NME6, 101519623, NME3, NME7, NME4, 105941499, AK9), as in step 2 of reaction sequence 2.

[Reaction sequence 5]
1) L-Glutamine => Carbamoyl phosphate. 2 ATP + L-Glutamine + HCO3- + H2O <=> 2 ADP + Orthophosphate + L-Glutamate + Carbamoyl phosphate (R00575, EC 6.3.5.5). Catalysed by carbamoyl-phosphate synthase / aspartate carbamoyltransferase / dihydroorotase: CAD (101536661).
2) Carbamoyl phosphate => N-Carbamoyl-L-aspartate. Carbamoyl phosphate + L-Aspartate <=> Orthophosphate + N-Carbamoyl-L-aspartate (R01397, EC 2.1.3.2). Catalysed by carbamoyl-phosphate synthase / aspartate carbamoyltransferase / dihydroorotase: CAD.
3) N-Carbamoyl-L-aspartate <=> (S)-Dihydroorotate. (S)-Dihydroorotate + H2O <=> N-Carbamoyl-L-aspartate (R01993, EC 3.5.2.3). Catalysed by carbamoyl-phosphate synthase / aspartate carbamoyltransferase / dihydroorotase: CAD.
4) (S)-Dihydroorotate <=> Orotate. (S)-Dihydroorotate + Quinone <=> Orotate + Hydroquinone (R01868, EC 1.3.5.2). Catalysed by dihydroorotate dehydrogenase: DHODH (101534370).
5) Orotate + 5-Phospho-alpha-D-ribose 1-diphosphate <=> Orotidine 5'-phosphate. Orotidine 5'-phosphate + Diphosphate <=> Orotate + 5-Phospho-alpha-D-ribose 1-diphosphate (R01870, EC 2.4.2.10). Catalysed by uridine monophosphate synthetase: UMPS (101522685).
6) Orotidine 5'-phosphate => UMP. Orotidine 5'-phosphate <=> UMP + CO2 (R00965, EC 4.1.1.23). Catalysed by uridine monophosphate synthetase: UMPS.

[Further reactions]
UMP => Uridine. UMP + H2O <=> Uridine + Orthophosphate (R00963, EC 3.1.3.5). Catalysed by 5'-nucleotidase: NT5C1A (101521890), NT5C1B (101523837), NT5M (101527615), 101529936, NT5C (101533519), NT5DC4 (101534809), NT5C2 (101536313); 5'-nucleotidase: NT5E (101521296).
Uridine => UMP. ATP + Uridine <=> ADP + UMP (R00964, EC 2.7.1.48). Catalysed by uridine kinase: UCK2 (101524964), UCKL1 (101531584), UCK1 (101535953).
Uridine => UMP. UTP + Uridine <=> UDP + UMP (R00967). Catalysed by uridine kinase: UCK2, UCKL1, UCK1.
Uridine => UMP. GTP + Uridine <=> GDP + UMP (R00968, EC 2.7.1.48). Catalysed by uridine kinase: UCK2, UCKL1, UCK1.
Uridine => UMP. ITP + Uridine <=> IDP + UMP (R00970). Catalysed by uridine kinase: UCK2, UCKL1, UCK1.
Uridine <=> Uracil. Uridine + Orthophosphate <=> Uracil + alpha-D-Ribose 1-phosphate (R01876, EC 2.4.2.3). Catalysed by uridine phosphorylase: UPP2 (101520788), UPP1 (101532122).
Uridine => UMP. dGTP + Uridine <=> dGDP + UMP (R01880). Catalysed by uridine kinase: UCK2, UCKL1, UCK1.
Uridine => UMP. dTTP + Uridine <=> dTDP + UMP (R02097). Catalysed by uridine kinase: UCK2, UCKL1, UCK1.
Uridine => UMP. dCTP + Uridine <=> dCDP + UMP (R02327). Catalysed by uridine kinase: UCK2, UCKL1, UCK1.
Uridine => UMP. dUTP + Uridine <=> dUDP + UMP (R02332). Catalysed by uridine kinase: UCK2, UCKL1, UCK1.
UDP => UMP. UDP + H2O <=> UMP + Orthophosphate (R00155, EC 3.6.1.5, 3.6.1.6). Catalysed by apyrase: ENTPD1 (101523344), ENTPD8 (101524654), ENTPD3 (101528455); ectonucleoside triphosphate diphosphohydrolase 5/6: ENTPD5 (101516743), ENTPD6 (101531995); soluble calcium-activated nucleotidase 1: CANT1 (101520524); ectonucleoside triphosphate diphosphohydrolase 4: ENTPD4 (101531158).
dUMP => dUDP. ATP + dUMP <=> ADP + dUDP (R02098, EC 2.7.4.9). Catalysed by dTMP kinase: DTYMK.
dUMP => Deoxyuridine. dUMP + H2O <=> Deoxyuridine + Orthophosphate (R02102, EC 3.1.3.5, 3.1.3.89). Catalysed by 5'-nucleotidase: NT5C1A, NT5C1B, NT5M, 101529936, NT5C, NT5DC4, NT5C2; 5'-deoxynucleotidase: HDDC2 (101518553); 5'-nucleotidase: NT5E.
Deoxyuridine => dUMP. ATP + Deoxyuridine <=> ADP + dUMP (R02099, EC 2.7.1.21). Catalysed by thymidine kinase: TK1 (101522580), TK2 (101534952).
Deoxyuridine <=> Uracil. Deoxyuridine + Orthophosphate <=> Uracil + 2-Deoxy-D-ribose 1-phosphate (R02484, EC 2.4.2.3, 2.4.2.4). Catalysed by uridine phosphorylase: UPP2, UPP1; thymidine phosphorylase: TYMP (101527483).
dTMP => Thymidine. dTMP + H2O <=> Thymidine + Orthophosphate (R01569, EC 3.1.3.5, 3.1.3.89). Catalysed by 5'-nucleotidase: NT5C1A, NT5C1B, NT5M, 101529936, NT5C, NT5DC4, NT5C2; 5'-deoxynucleotidase: HDDC2; 5'-nucleotidase: NT5E.
Thymidine => dTMP. ATP + Thymidine <=> ADP + dTMP (R01567, EC 2.7.1.21). Catalysed by thymidine kinase: TK1, TK2.
Thymidine <=> Thymine + 2-Deoxy-D-ribose 1-phosphate. Thymidine + Orthophosphate <=> Thymine + 2-Deoxy-D-ribose 1-phosphate (R01570, EC 2.4.2.4). Catalysed by thymidine phosphorylase: TYMP.
dTDP => dTMP. dTDP + H2O <=> dTMP + Orthophosphate (R02092, EC 3.6.1.5). Catalysed by apyrase: ENTPD1, ENTPD8, ENTPD3.
dTTP => dTDP. dTTP + H2O <=> dTDP + Orthophosphate (R02095, EC 3.6.1.5). Catalysed by apyrase: ENTPD1, ENTPD8, ENTPD3.
dTTP => dTMP. dTTP + H2O <=> dTMP + Diphosphate (R11323, EC 3.6.1.9, 3.6.1.-). Catalysed by ectonucleotide pyrophosphatase/phosphodiesterase family member 1/3: 101522056, ENPP3 (101525435), ENPP1 (101525673); putative bifunctional nucleoside triphosphate pyrophosphatase / methyltransferase: ASMTL (101521300).
UTP => UDP. UTP + H2O <=> UDP + Orthophosphate (R00159, EC 3.6.1.5). Catalysed by apyrase: ENTPD1, ENTPD8, ENTPD3.
UTP => UMP. UTP + H2O <=> UMP + Diphosphate (R00662, EC 3.6.1.9, 3.6.1.-). Catalysed by ectonucleotide pyrophosphatase/phosphodiesterase family member 1/3: 101522056, ENPP3, ENPP1; putative bifunctional nucleoside triphosphate pyrophosphatase / methyltransferase: ASMTL.
CTP => CMP. CTP + H2O <=> CMP + Diphosphate (R00515, EC 3.6.1.9, 3.6.1.-). Catalysed by ectonucleotide pyrophosphatase/phosphodiesterase family member 1/3: 101522056, ENPP3, ENPP1; putative bifunctional nucleoside triphosphate pyrophosphatase / methyltransferase: ASMTL.
Cytidine => CMP. ATP + Cytidine <=> ADP + CMP (R00513, EC 2.7.1.48). Catalysed by uridine kinase: UCK2, UCKL1, UCK1.
CMP => Cytidine. CMP + H2O <=> Cytidine + Orthophosphate (R00511, EC 3.1.3.5, 3.1.3.91). Catalysed by 5'-nucleotidase: NT5C1A, NT5C1B, NT5M, 101529936, NT5C, NT5DC4, NT5C2; 5'-nucleotidase: NT5E; 7-methylguanosine nucleotidase: NT5C3B (101517873), NT5C3A (101528044).
Cytidine => CMP. UTP + Cytidine <=> UDP + CMP (R00516). Catalysed by uridine kinase: UCK2, UCKL1, UCK1.
CMP <=> CDP. ATP + CMP <=> ADP + CDP (R00512, EC 2.7.4.14). Catalysed by UMP-CMP kinase: CMPK1; UMP-CMP kinase 2, mitochondrial: CMPK2.
CDP => CMP. CDP + H2O <=> CMP + Orthophosphate (R00514, EC 3.6.1.5). Catalysed by apyrase: ENTPD1, ENTPD8, ENTPD3.
dCTP => dCMP. dCTP + H2O <=> dCMP + Diphosphate (R01668, EC 3.6.1.12). Catalysed by dCTP diphosphatase: DCTPP1 (101536427).
dCMP => dUMP. dCMP + H2O <=> dUMP + Ammonia (R01663, EC 3.5.4.12). Catalysed by dCMP deaminase: DCTD (101533704).
dCMP => Deoxycytidine. dCMP + H2O <=> Deoxycytidine + Orthophosphate (R01664, EC 3.1.3.5, 3.1.3.89). Catalysed by 5'-nucleotidase: NT5C1A, NT5C1B, NT5M, 101529936, NT5C, NT5DC4, NT5C2; 5'-deoxynucleotidase: HDDC2; 5'-nucleotidase: NT5E.
Deoxycytidine => dCMP. ATP + Deoxycytidine <=> ADP + dCMP (R01666, EC 2.7.1.74). Catalysed by deoxycitidine/deoxyadenosine/deoxyguanosine kinase: DCK (101523643).
dCMP <=> dCDP. ATP + dCMP <=> ADP + dCDP (R01665, EC 2.7.4.14). Catalysed by UMP-CMP kinase: CMPK1; UMP-CMP kinase 2, mitochondrial: CMPK2.
2'-Deoxy-5-hydroxymethylcytidine-5'-diphosphate => 2'-Deoxy-5-hydroxymethylcytidine-5'-triphosphate. 2'-Deoxy-5-hydroxymethylcytidine-5'-diphosphate + ATP <=> 2'-Deoxy-5-hydroxymethylcytidine-5'-triphosphate + ADP (R00139, EC 2.7.4.6). Catalysed by nucleoside-diphosphate kinase: NME6, 101519623, NME3, NME7, NME4, 105941499.
Deoxycytidine => Deoxyuridine. Deoxycytidine + H2O <=> Deoxyuridine + Ammonia (R02485, EC 3.5.4.5). Catalysed by cytidine deaminase: CDA (101522236).
Cytidine => CMP. GTP + Cytidine <=> GDP + CMP (R00517, EC 2.7.1.48). Catalysed by uridine kinase: UCK2, UCKL1, UCK1.
Cytidine => CMP. dATP + Cytidine <=> dADP + CMP (R01548). Catalysed by uridine kinase: UCK2, UCKL1, UCK1.
Cytidine => Uridine. Cytidine + H2O <=> Uridine + Ammonia (R01878, EC 3.5.4.5). Catalysed by cytidine deaminase: CDA.
Cytidine => CMP. dGTP + Cytidine <=> dGDP + CMP (R02091). Catalysed by uridine kinase: UCK2, UCKL1, UCK1.
Cytidine => CMP. dCTP + Cytidine <=> dCDP + CMP (R02371). Catalysed by uridine kinase: UCK2, UCKL1, UCK1.
Cytidine => CMP. dUTP + Cytidine <=> dUDP + CMP (R02372). Catalysed by uridine kinase: UCK2, UCKL1, UCK1.
CTP => CDP. CTP + H2O <=> CDP + Orthophosphate (R00569, EC 3.6.1.5). Catalysed by apyrase: ENTPD1, ENTPD8, ENTPD3.
P1,P4-Bis(5'-uridyl) tetraphosphate => UTP. P1,P4-Bis(5'-uridyl) tetraphosphate + H2O <=> UTP + UMP (R00969, EC 3.6.1.17). Catalysed by bis(5'-nucleosidyl)-tetraphosphatase: NUDT2 (101525497), 101525854.

Name of this pathway: Pyrimidine metabolism - Ochotona princeps (American pika)
KEGG pathway opi00240
Class: Metabolism > Nucleotide metabolism

[Modules complete in this genome]
Pyrimidine degradation, uracil => beta-alanine, thymine => 3-aminoisobutanoate (M00046)
Pyrimidine ribonucleotide biosynthesis, UMP => UDP/UTP,CDP/CTP (M00052)
Deoxyribonucleotide biosynthesis, ADP/GDP/CDP/UDP => dATP/dGTP/dCTP/dUTP (M00053)
Pyrimidine deoxyribonucleotide biosynthesis, UDP => dTTP (M00938)
